Organism: Crenobacter luteus. Proteins placed by automatic annotation (unreviewed entries).

Member: acyl phosphate:glycerol-3-phosphate acyltransferase (EC 2.3.1.275). Genes: plsY (AVW16_10670, A0A165FCU4)
  an acyl phosphate + sn-glycerol 3-phosphate = a 1-acyl-sn-glycero-3-phosphate + phosphate [RHEA:34075]
Member: phosphate acyltransferase (EC 2.3.1.274). Genes: plsX (AVW16_09935, A0A163CL88)
  a fatty acyl-[ACP] + phosphate = an acyl phosphate + holo-[ACP] [RHEA:42292]

Pathway: phospholipid metabolism (lipid metabolism) in Crenobacter luteus.
